spermatogenic failure 83
Mus musculus, Rat Genome Database disease ontology annotations

A spermatogenic failure characterized by asthenozoospermia and multiple flagella morphological defects due to loss in the inner dynein arms that has material basis in homozygous mutation in the DNALI1 gene on chromosome 1p34.3.

Identifier: DOID:0070582
Synonyms: SPGF83
Parent terms: is a autosomal recessive disease; is a spermatogenic failure; is a Asthenozoospermia
Evidence codes: ISO sequence orthology

Genes annotated directly (1):
- Dnali1 (dynein, axonemal, light intermediate polypeptide 1): ISO from OMIM; ISO from ClinVar PMID:25741868
